Threonine catabolism

Organism: Dictyostelium discoideum
Source: Reactome R-DDI-8849175; GO: L-threonine catabolic process (GO:0006567)

Inferred computationally, by protein orthology, from the curated human pathway; names of forms and residue numbers follow that pathway's proteins.

Part of: Amino acid and derivative metabolism

References, PMID: 10780944, 12361482, 6414460, 3536927, 728468

Steps (the source gives no order):

Step 1. HRSP12 deaminates 2-iminobutanoate to 2OBUTA
Inputs: H2O + 2-iminobutanoate
Outputs: NH4+ + 2OBUTA
Compartment: cytosol
Catalysed by: DDB_G0277761, 2-iminobutanoate deaminase activity
Where:
  2-iminobutanoate = 2-iminobutanoic acid zwitterion
  2OBUTA = 2-oxobutanoate
References, PMID: 22094463, 23386433, 25620221, 25975565, 20306345

Step 2. L-threonine => 2-oxobutanoate + NH4(+)
Inputs: L-Thr
Outputs: NH4+ + 2OBUTA
Compartment: cytosol
Catalysed by: PXLP-SDS dimers, threonine deaminase activity (EC 4.3.1.19)
Where:
  L-Thr = L-threonine zwitterion
  PXLP-SDS dimers = any of PXLP-K41-SDS dimer, PXLP-K48-SDSL dimer
  PXLP-K41-SDS dimer = complex of 2 PXLP-K41-SDS
  PXLP-K41-SDS: with N6-pyridoxal phosphate-L-lysine at 41
  PXLP-K48-SDSL dimer = complex of 2 sds {N6-pyridoxal phosphate-L-lysine at 48}
References, PMID: 18342636, 15689518

Participating genes (2): DDB_G0277761, sds